Organism: Setaria italica
Source: MapMan bin assignment (PLAZA 5.0)

Methylthioadenosine nucleosidase (1):
Seita.4G008300

Methylthioribose kinase (1):
Seita.3G032300

Methylthioribose-1-phosphate isomerase (1):
Seita.8G094900

Trifunctional methylthioribulose-1-phosphate dehydratase/enolase/phosphatase (2):
Seita.5G065700, Seita.8G121300

Acireductone dioxygenase (4):
Seita.9G248200, Seita.9G267000, Seita.7G053300, Seita.9G532000

MapMan bin: Amino acid metabolism > biosynthesis > aspartate family > aspartate-derived amino acids > methionine > salvage pathway
Identifier: 4.1.2.2.6.4
Parent bin: Amino acid metabolism > biosynthesis > aspartate family > aspartate-derived amino acids > methionine
Child terms with annotated genes: Amino acid metabolism > biosynthesis > aspartate family > aspartate-derived amino acids > methionine > salvage pathway > methylthioadenosine nucleosidase (MTN) (1); Amino acid metabolism > biosynthesis > aspartate family > aspartate-derived amino acids > methionine > salvage pathway > methylthioribose kinase (MTK) (1); Amino acid metabolism > biosynthesis > aspartate family > aspartate-derived amino acids > methionine > salvage pathway > methylthioribose-1-phosphate isomerase (MTI) (1); Amino acid metabolism > biosynthesis > aspartate family > aspartate-derived amino acids > methionine > salvage pathway > trifunctional methylthioribulose-1-phosphate dehydratase/enolase/phosphatase (DEP) (2); Amino acid metabolism > biosynthesis > aspartate family > aspartate-derived amino acids > methionine > salvage pathway > acireductone dioxygenase (ARD) (4)
